One subsystem of EMBL GEMs Devosia epidermidihirudinis E84, a genome-scale metabolic model of Devosia epidermidihirudinis E84: 4 reactions and 2 genes.
The model file names no subsystems; reactions are grouped by the subsystem or pathway that their identifiers have in BiGG, VMH, KEGG or MetaCyc, so a group may be only a fragment of its pathway.

- O2 + Catechol => 2 H+ + Cis,cis-Muconate in the cytosol. Catechol 1,2-dioxygenase; (EC 1.13.11.1), no gene assigned.
- H+ + Cis,cis-Muconate <=> Mucolactone in the cytosol. Muconate cycloisomerase (EC 5.5.1.1), encoded by WP_046139455.1.
- Mucolactone <=> 5-Oxo-4,5-dihydrofuran-2-acetate in the cytosol. Mucolactone isomerase (EC 5.3.3.4), no gene assigned.
- H2O + 5-Oxo-4,5-dihydrofuran-2-acetate => H+ + 3-Oxoadipate in the cytosol. 3-oxoadipate enol-lactone hydrolase (EC 3.1.1.24), encoded by WP_046138789.1.

Subsystem: Aromatic Compounds Degradation, B Ketoadipate pathway